Clusters of the STRING functional association network
Organism: Bacillus acidicola
Each line gives the genes, then the name.

GCA_001636425_00769; GCA_001636425_00770; GCA_001636425_01176; GCA_001636425_01177; GCA_001636425_01178; GCA_001636425_01179; GCA_001636425_01817; GCA_001636425_01818; GCA_001636425_01819; GCA_001636425_01820; GCA_001636425_02356; GCA_001636425_02357; GCA_001636425_02358; GCA_001636425_02359; GCA_001636425_02360 -> Oxidoreductase activity, acting on the aldehyde or oxo group of donors, disulfide as acceptor, and e3 binding domain
GCA_001636425_00769; GCA_001636425_00770; GCA_001636425_01176; GCA_001636425_01177; GCA_001636425_01178; GCA_001636425_01179 -> Oxoglutarate dehydrogenase complex, and acetyl-CoA biosynthetic process from pyruvate
GCA_001636425_02356; GCA_001636425_02357; GCA_001636425_02358; GCA_001636425_02359; GCA_001636425_02360 -> Pyruvate dehydrogenase activity, and Pyridine nucleotide-disulphide oxidoreductase
GCA_001636425_00404; GCA_001636425_00405; GCA_001636425_00406; GCA_001636425_00407; GCA_001636425_00408 -> Branched-chain amino acid catabolic process, and Dihydrolipoyl dehydrogenase activity
GCA_001636425_00012; GCA_001636425_00024; GCA_001636425_00032; GCA_001636425_00056; GCA_001636425_00057; GCA_001636425_00058; GCA_001636425_00098; GCA_001636425_00099; GCA_001636425_00100; GCA_001636425_00946; GCA_001636425_01206; GCA_001636425_01681; GCA_001636425_01682; GCA_001636425_01801; GCA_001636425_02297; GCA_001636425_02546; GCA_001636425_02756; GCA_001636425_02919; GCA_001636425_02920; GCA_001636425_03110; GCA_001636425_03139; GCA_001636425_03592; GCA_001636425_04563 -> Tricarboxylic acid cycle, and acetyl-CoA biosynthetic process
GCA_001636425_00056; GCA_001636425_00057; GCA_001636425_00058; GCA_001636425_00098; GCA_001636425_00099; GCA_001636425_00100; GCA_001636425_00946; GCA_001636425_01206; GCA_001636425_01681; GCA_001636425_01682; GCA_001636425_01801; GCA_001636425_02297; GCA_001636425_02546; GCA_001636425_02756; GCA_001636425_03592; GCA_001636425_04563 -> Tricarboxylic acid cycle, and Pyruvate carboxylase activity
GCA_001636425_00057; GCA_001636425_00058; GCA_001636425_00098; GCA_001636425_00099; GCA_001636425_00100; GCA_001636425_01681; GCA_001636425_01682; GCA_001636425_02297; GCA_001636425_02756; GCA_001636425_03592 -> Tricarboxylic acid cycle, and 4Fe-4S dicluster domain
GCA_001636425_00098; GCA_001636425_00099; GCA_001636425_00100; GCA_001636425_01681; GCA_001636425_01682 -> CoA-ligase, and 4Fe-4S dicluster domain
GCA_001636425_00012; GCA_001636425_00032; GCA_001636425_02919; GCA_001636425_02920; GCA_001636425_03110 -> acetyl-CoA biosynthetic process, and Glyoxylate cycle
GCA_001636425_00329; GCA_001636425_00330; GCA_001636425_00331; GCA_001636425_00502; GCA_001636425_01011; GCA_001636425_01199; GCA_001636425_01397; GCA_001636425_02503; GCA_001636425_02504; GCA_001636425_02894; GCA_001636425_03066; GCA_001636425_04423; GCA_001636425_04479 -> Oxidoreductase activity, acting on the CH-NH2 group of donors, and Glycine catabolic process
GCA_001636425_01199; GCA_001636425_02503; GCA_001636425_02504; GCA_001636425_02894; GCA_001636425_04479 -> Glutamate biosynthetic process, and Glutamate dehydrogenase (NAD+) activity
GCA_001636425_00329; GCA_001636425_00330; GCA_001636425_00331; GCA_001636425_03066; GCA_001636425_04423 -> Glycine catabolic process
GCA_001636425_00093; GCA_001636425_00219; GCA_001636425_00743; GCA_001636425_00744; GCA_001636425_00745; GCA_001636425_00746; GCA_001636425_00920; GCA_001636425_00921; GCA_001636425_00922; GCA_001636425_00925; GCA_001636425_00996; GCA_001636425_01034; GCA_001636425_01289; GCA_001636425_01419; GCA_001636425_01943; GCA_001636425_02459; GCA_001636425_02600; GCA_001636425_02634; GCA_001636425_02654; GCA_001636425_02794; GCA_001636425_02795; GCA_001636425_02796; GCA_001636425_02797; GCA_001636425_02798; GCA_001636425_02799; GCA_001636425_02800; GCA_001636425_02801; GCA_001636425_02802; GCA_001636425_02812; GCA_001636425_02813; GCA_001636425_02814; GCA_001636425_02849; GCA_001636425_03154; GCA_001636425_03155; GCA_001636425_03361; GCA_001636425_03394; GCA_001636425_03395; GCA_001636425_03555; GCA_001636425_03589; GCA_001636425_03590; GCA_001636425_04029; GCA_001636425_04031; GCA_001636425_04276; GCA_001636425_04282; GCA_001636425_04283; GCA_001636425_04284; GCA_001636425_04564; GCA_001636425_04596; GCA_001636425_04597; GCA_001636425_04683 -> Branched-chain amino acid biosynthetic process, and Cysteine and methionine metabolism
GCA_001636425_00093; GCA_001636425_00219; GCA_001636425_00920; GCA_001636425_00921; GCA_001636425_00922; GCA_001636425_00925; GCA_001636425_00996; GCA_001636425_01289; GCA_001636425_01419; GCA_001636425_02802; GCA_001636425_02812; GCA_001636425_02813; GCA_001636425_02814; GCA_001636425_03361; GCA_001636425_03394; GCA_001636425_03395; GCA_001636425_03589; GCA_001636425_03590; GCA_001636425_04029; GCA_001636425_04276; GCA_001636425_04282; GCA_001636425_04283; GCA_001636425_04284; GCA_001636425_04564 -> Cysteine and methionine metabolism, and Threonine synthase activity
GCA_001636425_00219; GCA_001636425_00996; GCA_001636425_01289; GCA_001636425_02812; GCA_001636425_02813; GCA_001636425_02814; GCA_001636425_03361; GCA_001636425_03394; GCA_001636425_03395; GCA_001636425_03589; GCA_001636425_03590; GCA_001636425_04029; GCA_001636425_04276; GCA_001636425_04564 -> Mixed, incl. Cysteine biosynthetic process from serine, and Transsulfuration
GCA_001636425_01289; GCA_001636425_03589; GCA_001636425_03590; GCA_001636425_04276; GCA_001636425_04564 -> Homocysteine S-methyltransferase, and S-methyltransferase activity
GCA_001636425_00996; GCA_001636425_03361; GCA_001636425_03394; GCA_001636425_03395; GCA_001636425_04029 -> Cysteine biosynthetic process from serine, and tRNA synthetases class I (I, L, M and V)
GCA_001636425_00093; GCA_001636425_00920; GCA_001636425_00921; GCA_001636425_00922; GCA_001636425_00925; GCA_001636425_01419; GCA_001636425_02802; GCA_001636425_04282; GCA_001636425_04283; GCA_001636425_04284 -> Threonine biosynthesis, and ACT domain
GCA_001636425_00920; GCA_001636425_00921; GCA_001636425_00922; GCA_001636425_00925; GCA_001636425_02802 -> Threonine biosynthesis
GCA_001636425_00743; GCA_001636425_00744; GCA_001636425_00745; GCA_001636425_00746; GCA_001636425_01034; GCA_001636425_01943; GCA_001636425_02600; GCA_001636425_02634; GCA_001636425_02654; GCA_001636425_02794; GCA_001636425_02795; GCA_001636425_02796; GCA_001636425_02797; GCA_001636425_02798; GCA_001636425_02799; GCA_001636425_02800; GCA_001636425_02801; GCA_001636425_02849; GCA_001636425_03154; GCA_001636425_03155; GCA_001636425_03555; GCA_001636425_04031; GCA_001636425_04596; GCA_001636425_04597 -> Mixed, incl. Branched-chain amino acid biosynthetic process, and D-isomer specific 2-hydroxyacid dehydrogenase, NAD binding domain
GCA_001636425_02634; GCA_001636425_02794; GCA_001636425_02795; GCA_001636425_02796; GCA_001636425_02797; GCA_001636425_02798; GCA_001636425_02799; GCA_001636425_02800; GCA_001636425_02801; GCA_001636425_02849 -> Branched-chain amino acid biosynthetic process
GCA_001636425_02794; GCA_001636425_02798; GCA_001636425_02799; GCA_001636425_02800; GCA_001636425_02801 -> Leucine biosynthesis
GCA_001636425_00743; GCA_001636425_00744; GCA_001636425_00745; GCA_001636425_00746; GCA_001636425_01943; GCA_001636425_02600; GCA_001636425_02654; GCA_001636425_03154; GCA_001636425_03155; GCA_001636425_03555; GCA_001636425_04031 -> Mixed, incl. D-isomer specific 2-hydroxyacid dehydrogenase, NAD binding domain, and Glycolate oxidase complex
GCA_001636425_02654; GCA_001636425_03154; GCA_001636425_03155; GCA_001636425_03555; GCA_001636425_04031 -> D-isomer specific 2-hydroxyacid dehydrogenase, NAD binding domain, and Microbody
GCA_001636425_00063; GCA_001636425_00471; GCA_001636425_00547; GCA_001636425_00671; GCA_001636425_00692; GCA_001636425_01317; GCA_001636425_01339; GCA_001636425_01340; GCA_001636425_01426; GCA_001636425_01437; GCA_001636425_01438; GCA_001636425_01439; GCA_001636425_01440; GCA_001636425_01441; GCA_001636425_01442; GCA_001636425_01443; GCA_001636425_01444; GCA_001636425_01445; GCA_001636425_01612; GCA_001636425_01613; GCA_001636425_01614; GCA_001636425_01815; GCA_001636425_01831; GCA_001636425_01832; GCA_001636425_01937; GCA_001636425_02134; GCA_001636425_02453; GCA_001636425_02846; GCA_001636425_02847; GCA_001636425_02848; GCA_001636425_02850; GCA_001636425_03098; GCA_001636425_03099; GCA_001636425_03474; GCA_001636425_03481; GCA_001636425_03815; GCA_001636425_03845; GCA_001636425_03930; GCA_001636425_04287; GCA_001636425_04288; GCA_001636425_04289; GCA_001636425_04416; GCA_001636425_04477; GCA_001636425_04478 -> Mixed, incl. Arginine metabolic process, and Diaminopimelate metabolic process
GCA_001636425_00471; GCA_001636425_00547; GCA_001636425_00692; GCA_001636425_01426; GCA_001636425_01437; GCA_001636425_01438; GCA_001636425_01439; GCA_001636425_01440; GCA_001636425_01441; GCA_001636425_01442; GCA_001636425_01443; GCA_001636425_01444; GCA_001636425_01445; GCA_001636425_01612; GCA_001636425_01613; GCA_001636425_01614; GCA_001636425_01831; GCA_001636425_01832; GCA_001636425_01937; GCA_001636425_02134; GCA_001636425_02453; GCA_001636425_03481; GCA_001636425_03815; GCA_001636425_03845; GCA_001636425_03930 -> Diaminopimelate metabolic process, and Arginine biosynthesis
GCA_001636425_01426; GCA_001636425_01437; GCA_001636425_01438; GCA_001636425_01439; GCA_001636425_01440; GCA_001636425_01441; GCA_001636425_01442; GCA_001636425_01443; GCA_001636425_01444; GCA_001636425_01445; GCA_001636425_01937; GCA_001636425_02134; GCA_001636425_02453; GCA_001636425_03481; GCA_001636425_03815; GCA_001636425_03845; GCA_001636425_03930 -> Arginine biosynthesis, and L-glutamine aminotransferase activity
GCA_001636425_01437; GCA_001636425_01438; GCA_001636425_01439; GCA_001636425_01440; GCA_001636425_01441; GCA_001636425_01442; GCA_001636425_01443; GCA_001636425_01444; GCA_001636425_01445; GCA_001636425_03815 -> Arginine biosynthesis
GCA_001636425_01439; GCA_001636425_01442; GCA_001636425_01443; GCA_001636425_01444; GCA_001636425_01445 -> Arginine biosynthetic process
GCA_001636425_01426; GCA_001636425_01937; GCA_001636425_02453; GCA_001636425_03481; GCA_001636425_03845; GCA_001636425_03930 -> L-glutamine aminotransferase activity, and Peptidase dimerisation domain
GCA_001636425_00471; GCA_001636425_00547; GCA_001636425_00692; GCA_001636425_01612; GCA_001636425_01613; GCA_001636425_01614 -> Lysine biosynthesis
GCA_001636425_00063; GCA_001636425_00671; GCA_001636425_01317; GCA_001636425_01339; GCA_001636425_01340; GCA_001636425_01815; GCA_001636425_02846; GCA_001636425_02847; GCA_001636425_02848; GCA_001636425_02850; GCA_001636425_03098; GCA_001636425_03099; GCA_001636425_03474; GCA_001636425_04287; GCA_001636425_04288; GCA_001636425_04289; GCA_001636425_04416; GCA_001636425_04477; GCA_001636425_04478 -> Mixed, incl. Polyamine biosynthetic process, and Side of membrane
GCA_001636425_00671; GCA_001636425_01317; GCA_001636425_01339; GCA_001636425_01340; GCA_001636425_03474; GCA_001636425_04287; GCA_001636425_04288; GCA_001636425_04289; GCA_001636425_04416; GCA_001636425_04477; GCA_001636425_04478 -> Mixed, incl. Side of membrane, and Carbon-nitrogen hydrolase
GCA_001636425_01317; GCA_001636425_01339; GCA_001636425_01340; GCA_001636425_04287; GCA_001636425_04288; GCA_001636425_04289 -> Carbon-nitrogen hydrolase, and Aminotransferase class-III
GCA_001636425_00671; GCA_001636425_03474; GCA_001636425_04416; GCA_001636425_04477; GCA_001636425_04478 -> Proline metabolic process, and Nitrogen cycle metabolic process
GCA_001636425_00773; GCA_001636425_00774; GCA_001636425_00891; GCA_001636425_00892; GCA_001636425_00924; GCA_001636425_00927; GCA_001636425_01029; GCA_001636425_01107; GCA_001636425_01108; GCA_001636425_01109; GCA_001636425_01158; GCA_001636425_01159; GCA_001636425_01160; GCA_001636425_01161; GCA_001636425_01848; GCA_001636425_02005; GCA_001636425_02027; GCA_001636425_02547; GCA_001636425_02671; GCA_001636425_02673; GCA_001636425_02676; GCA_001636425_02677; GCA_001636425_02679; GCA_001636425_02899; GCA_001636425_03157 -> Mixed, incl. Choline metabolic process, and Oxidoreductase activity, acting on the aldehyde or oxo group of donors, NAD or NADP as acceptor
GCA_001636425_00891; GCA_001636425_00892; GCA_001636425_00924; GCA_001636425_00927; GCA_001636425_01029; GCA_001636425_01107; GCA_001636425_01108; GCA_001636425_01109; GCA_001636425_01158; GCA_001636425_01159; GCA_001636425_01160; GCA_001636425_01161; GCA_001636425_01848; GCA_001636425_02005; GCA_001636425_02027; GCA_001636425_02547; GCA_001636425_02671; GCA_001636425_02899; GCA_001636425_03157 -> Mixed, incl. Choline metabolic process, and Oxidoreductase activity, acting on the aldehyde or oxo group of donors, NAD or NADP as acceptor
GCA_001636425_00891; GCA_001636425_00892; GCA_001636425_00924; GCA_001636425_00927; GCA_001636425_01029; GCA_001636425_01848; GCA_001636425_02005; GCA_001636425_02027; GCA_001636425_02547; GCA_001636425_02671; GCA_001636425_02899; GCA_001636425_03157 -> Mixed, incl. NAD-binding of NADP-dependent 3-hydroxyisobutyrate dehydrogenase, and Choline metabolic process
GCA_001636425_00891; GCA_001636425_00892; GCA_001636425_00924; GCA_001636425_02005; GCA_001636425_02027; GCA_001636425_02899 -> Choline metabolic process, and Zinc-binding dehydrogenase
GCA_001636425_00007; GCA_001636425_00161; GCA_001636425_00162; GCA_001636425_00163; GCA_001636425_00164; GCA_001636425_00234; GCA_001636425_00324; GCA_001636425_00341; GCA_001636425_00528; GCA_001636425_00529; GCA_001636425_00530; GCA_001636425_00531; GCA_001636425_00532; GCA_001636425_00826; GCA_001636425_00827; GCA_001636425_00828; GCA_001636425_00829; GCA_001636425_00830; GCA_001636425_00831; GCA_001636425_00832; GCA_001636425_00833; GCA_001636425_00834; GCA_001636425_01353; GCA_001636425_01354; GCA_001636425_01355; GCA_001636425_01356; GCA_001636425_01810; GCA_001636425_02514; GCA_001636425_02515; GCA_001636425_02516; GCA_001636425_02517; GCA_001636425_02518; GCA_001636425_02519; GCA_001636425_02520; GCA_001636425_03406; GCA_001636425_03494; GCA_001636425_03495 -> Aromatic amino acid family biosynthetic process, and Histidine biosynthesis
